MapMan bin: Lipid metabolism > lipid degradation > sphingolipid degradation > glucosylceramidase (GCD)
Species: Magnolia biondii
Database: MapMan bin assignment (PLAZA 5.0)
Identifier: 5.7.5.1
Parent bin: Lipid metabolism > lipid degradation > sphingolipid degradation

Genes assigned to this bin (3):
- MBI07_g37089_MAGBIO
- MBI03_g28418_MAGBIO
- MBI10_g33979_MAGBIO
